Candida_intermedia (sint-GEM): Reactions with no subsystem (part 5 of 12)
Organism: Sungouiella intermedia
1941 reactions and 396 genes.

699. ceramide-2' (C26) [Golgi] SLIME rxn (r_4071)
   ceramide-2' (C26) [Golgi] → 0.696195 ceramide backbone [Golgi] + 0.284483 C18:0 chain [cytoplasm] + 0.396698 C26:0 chain [cytoplasm]
   Note: pseudo-reaction part of the SLIMEr formalism (PR #112); units in mg/gDWh

700. ceramide transport (r_1680)
   ceramide-2 (C26) [Golgi] ⇌ ceramide-2 (C26) [endoplasmic reticulum]

701. ceramide-3 synthase (26C) (r_0268), EC 1.-.-.-
   ceramide-2 (C26) + H+ + NADPH + oxygen → ceramide-3 (C26) + H2O + NADP(+)  (endoplasmic reticulum)
   Genes: YMR272C
   Evidence: PMID 18296751, 9368039

702. ceramide-4 synthase (26C) (r_0270), EC 1.-.-.-
   ceramide-3 (C26) + H+ + NADPH + oxygen → ceramide-4 (C26) + H2O + NADP(+)  (endoplasmic reticulum)
   Genes: YMR272C
   Evidence: PMID 18296751, 9368039

703. ceramide transport (r_1681)
   ceramide-4 (C26) [Golgi] ⇌ ceramide-4 (C26) [endoplasmic reticulum]

704. ceramide-3 (Phytosphingosine:n-C26:0OH) transport (r_1124)
   ceramide-3 (C26) [endoplasmic reticulum] ⇌ ceramide-3 (C26) [Golgi]
   Evidence: PMID 12484746

705. IPC synthase (PI (1-16:0, 2-16:1) ceramide-3 (C26)) (r_3484), EC 2.-.-.-
   ceramide-3 (C26) [Golgi] + 1-phosphatidyl-1D-myo-inositol (1-16:0, 2-16:1) [Golgi membrane] → inositol-P-ceramide C (C26) [Golgi] + diglyceride (1-16:0, 2-16:1) [Golgi membrane]
   Genes: YDR367W and YKL004W
   Evidence: PMID 18296751, 9092515

706. inositol-P-ceramide C (C26) [Golgi] SLIME rxn (r_1452)
   inositol-P-ceramide C (C26) [Golgi] → 0.954317 inositol-P-ceramide backbone [Golgi] + 0.284483 C18:0 chain [cytoplasm] + 0.396698 C26:0 chain [cytoplasm]
   Note: pseudo-reaction part of the SLIMEr formalism (PR #112); units in mg/gDWh

707. IPC transport (r_1859)
   inositol-P-ceramide C (C26) [Golgi] ⇌ inositol-P-ceramide C (C26) [endoplasmic reticulum]

708. IPC synthase (PI (1-16:1, 2-16:1) ceramide-3 (C26)) (r_3485), EC 2.-.-.-
   ceramide-3 (C26) [Golgi] + 1-phosphatidyl-1D-myo-inositol (1-16:1, 2-16:1) [Golgi membrane] → inositol-P-ceramide C (C26) [Golgi] + diglyceride (1-16:1, 2-16:1) [Golgi membrane]
   Genes: YDR367W and YKL004W
   Evidence: PMID 18296751, 9092515

709. IPC synthase (PI (1-18:0, 2-16:1) ceramide-3 (C26)) (r_3486), EC 2.-.-.-
   ceramide-3 (C26) [Golgi] + 1-phosphatidyl-1D-myo-inositol (1-18:0, 2-16:1) [Golgi membrane] → inositol-P-ceramide C (C26) [Golgi] + diglyceride (1-18:0, 2-16:1) [Golgi membrane]
   Genes: YDR367W and YKL004W
   Evidence: PMID 18296751, 9092515

710. IPC synthase (PI (1-18:1, 2-16:1) ceramide-3 (C26)) (r_3487), EC 2.-.-.-
   ceramide-3 (C26) [Golgi] + 1-phosphatidyl-1D-myo-inositol (1-18:1, 2-16:1) [Golgi membrane] → inositol-P-ceramide C (C26) [Golgi] + diglyceride (1-18:1, 2-16:1) [Golgi membrane]
   Genes: YDR367W and YKL004W
   Evidence: PMID 18296751, 9092515

711. IPC synthase (PI (1-16:0, 2-18:1) ceramide-3 (C26)) (r_3488), EC 2.-.-.-
   ceramide-3 (C26) [Golgi] + 1-phosphatidyl-1D-myo-inositol (1-16:0, 2-18:1) [Golgi membrane] → inositol-P-ceramide C (C26) [Golgi] + diglyceride (1-16:0, 2-18:1) [Golgi membrane]
   Genes: YDR367W and YKL004W
   Evidence: PMID 18296751, 9092515

712. IPC synthase (PI (1-16:1, 2-18:1) ceramide-3 (C26)) (r_3489), EC 2.-.-.-
   ceramide-3 (C26) [Golgi] + 1-phosphatidyl-1D-myo-inositol (1-16:1, 2-18:1) [Golgi membrane] → inositol-P-ceramide C (C26) [Golgi] + diglyceride (1-16:1, 2-18:1) [Golgi membrane]
   Genes: YDR367W and YKL004W
   Evidence: PMID 18296751, 9092515

713. IPC synthase (PI (1-18:0, 2-18:1) ceramide-3 (C26)) (r_3490), EC 2.-.-.-
   ceramide-3 (C26) [Golgi] + 1-phosphatidyl-1D-myo-inositol (1-18:0, 2-18:1) [Golgi membrane] → inositol-P-ceramide C (C26) [Golgi] + diglyceride (1-18:0, 2-18:1) [Golgi membrane]
   Genes: YDR367W and YKL004W
   Evidence: PMID 18296751, 9092515

714. IPC synthase (PI (1-18:1, 2-18:1) ceramide-3 (C26)) (r_3491), EC 2.-.-.-
   ceramide-3 (C26) [Golgi] + 1-phosphatidyl-1D-myo-inositol (1-18:1, 2-18:1) [Golgi membrane] → inositol-P-ceramide C (C26) [Golgi] + diglyceride (1-18:1, 2-18:1) [Golgi membrane]
   Genes: YDR367W and YKL004W
   Evidence: PMID 18296751, 9092515

715. ceramide-3 (C26) [Golgi] SLIME rxn (r_4073)
   ceramide-3 (C26) [Golgi] → 0.712194 ceramide backbone [Golgi] + 0.284483 C18:0 chain [cytoplasm] + 0.396698 C26:0 chain [cytoplasm]
   Note: pseudo-reaction part of the SLIMEr formalism (PR #112); units in mg/gDWh

716. choline transport (r_1684)
   choline [cell envelope] ⇌ choline [cytoplasm]
   Genes: YOR161C or YGL077C or YGL077C

717. Protein PNS1 (pH nine-sensitive protein 1) (r_4332)
   choline [cytoplasm] ⇌ choline [extracellular]
   Genes: YOR161C
   Note: added after new annotation (PR #142)

718. choline transport (r_1125)
   choline [extracellular] + H+ [extracellular] → choline [cytoplasm] + H+ [cytoplasm]
   Genes: YGL077C or YGL077C

719. chorismate pyruvate lyase (r_1685)
   chorismate → 4-hydroxybenzoate + pyruvate  (cytoplasm)

720. CMP nucleosidase (r_1690)
   CMP + H2O → cytosine + ribose-5-phosphate  (cytoplasm)

721. CO2 transport (r_1691)
   carbon dioxide [cytoplasm] ⇌ carbon dioxide [endoplasmic reticulum]

722. CO2 transport (r_1694)
   carbon dioxide [nucleus] ⇌ carbon dioxide [cytoplasm]

723. CO2 transport (r_1695)
   carbon dioxide [cytoplasm] ⇌ carbon dioxide [peroxisome]

724. CO2 transport (r_1696)
   carbon dioxide [cytoplasm] ⇌ carbon dioxide [mitochondrion]

725. CO2 transport (r_1697)
   carbon dioxide [cytoplasm] ⇌ carbon dioxide [extracellular]

726. coenzyme A transport (r_1698)
   coenzyme A [cytoplasm] ⇌ coenzyme A [endoplasmic reticulum]

727. coenzyme A transport (r_1699)
   coenzyme A [cytoplasm] ⇌ coenzyme A [nucleus]

728. coenzyme A transport (r_1700)
   coenzyme A [peroxisome] ⇌ coenzyme A [cytoplasm]

729. cytidylate kinase (CMP) (r_1703)
   ATP + CMP → ADP + CDP  (cytoplasm)

730. CDP transport (r_1675)
   CDP [cytoplasm] ⇌ CDP [nucleus]

731. CDP transport, cytoplasm-ER membrane (r_3539)
   CDP [cytoplasm] ⇌ CDP [endoplasmic reticulum membrane]

732. cytidylate kinase (dCMP) (r_1704)
   ATP + dCMP ⇌ ADP + dCDP  (cytoplasm)

733. dCDP transport (r_1721)
   dCDP [cytoplasm] ⇌ dCDP [nucleus]

734. D-arabinose transport (r_1707)
   D-arabinose [extracellular] ⇌ D-arabinose [cytoplasm]
   Genes: YHR096C or YHR096C

735. D-arabinose 1-dehydrogenase (NAD) (r_0320), EC 1.1.1.116
   D-arabinose + NAD → D-arabinono-1,4-lactone + H+ + NADH  (cytoplasm)
   Genes: YMR041C
   Evidence: PMID 17097644

736. D-arabinono-1,4-lactone oxidase (r_0319), EC 1.1.3.37
   D-arabinono-1,4-lactone + oxygen ⇌ dehydro-D-arabinono-1,4-lactone + hydrogen peroxide  (cytoplasm)
   Genes: YML086C
   Evidence: PMID 10508108

737. arabinose reductase (D-arabinose) (r_4491)
   D-arabinose + H+ + NADPH → NADP(+) + D-arabinitol  (cytoplasm)
   Genes: YHR104W or YHR104W or YHR104W
   Note: added after the Biolog update (PR #149); D-arabinose_C Source

738. D-arabinitol:NAT 4-oxidoreductase (r_4492), EC 1.1.1.11
   NAD + D-arabinitol → D-xylulose + H+ + NADH  (cytoplasm)
   Note: added after the Biolog update (PR #149); rhea:17921;D-arabinose_C Source

739. D-arabinitol:D+ 2-oxidoreductase (D-ribulose-forming) (r_4692), EC 1.1.1.250
   NAD + D-arabinitol ⇌ H+ + NADH + D-ribulose  (cytoplasm)
   Genes: Candida_intermedia@Seq_3314

740. D-erythrose 4-phosphate transport (r_1708)
   D-erythrose 4-phosphate [cytoplasm] ⇌ D-erythrose 4-phosphate [mitochondrion]

741. D-glucosamine 6-phosphate uniport (r_1713)
   alpha-D-glucosamine 6-phosphate [extracellular] ⇌ alpha-D-glucosamine 6-phosphate [cytoplasm]

742. glucosamine-6-phosphate deaminase (r_0465)
   alpha-D-glucosamine 6-phosphate + H2O → ammonium + D-fructose 6-phosphate  (cytoplasm)
   Evidence: PMID 369615

743. D-tagatose 6-phosphate 4-epimerase (r_4394)
   D-tagatofuranose 6-phosphate ⇌ D-fructose 6-phosphate  (cytoplasm)
   Note: added after the Biolog update (PR #149); D-tagatose_C Source

744. MNXR115917 (r_4946), EC 3.5.99.6
   alpha-D-glucosamine 6-phosphate + H2O ⇌ ammonium + beta-D-Fructose 6-phosphate  (cytoplasm)
   Genes: Candida_intermedia@Seq_1820

745. ATP:D-fructose-6-phosphate 2-phosphotransferase (r_4282), EC 2.7.1.105, 3.1.3.46
   ATP + beta-D-Fructose 6-phosphate → ADP + beta-D-fructose 2,6-bisphosphate + H+  (cytoplasm)
   Genes: YLR345W
   Note: added after new annotation (PR #142)

746. D-xylose transport (r_1719)
   D-xylose [extracellular] ⇌ D-xylose [cytoplasm]
   Genes: YHR096C or YHR096C

747. ATP deamination (r_1722)
   ATP + H+ + H2O → ammonium + ITP  (cytoplasm)

748. ADP deamination (r_1724)
   ADP + H+ + H2O → ammonium + IDP  (cytoplasm)

749. deamino-NAD+ diffusion (r_1726)
   deamido-NAD(+) [cytoplasm] ⇌ deamido-NAD(+) [nucleus]

750. deoxyadenosine transport (r_1728)
   2'-deoxyadenosine [extracellular] → 2'-deoxyadenosine [cytoplasm]

751. deoxycytidine transport (r_1731)
   deoxycytidine [extracellular] → deoxycytidine [cytoplasm]

752. deoxyguanosine transport (r_1732)
   2'-deoxyguanosine [extracellular] → 2'-deoxyguanosine [cytoplasm]

753. deoxyinosine transport (r_1733)
   2'-deoxyinosine [extracellular] → 2'-deoxyinosine [cytoplasm]

754. deoxyuridine transport (r_1735)
   2'-deoxyuridine [extracellular] → 2'-deoxyuridine [cytoplasm]
   Genes: YBL042C or YBL042C

755. deoxyuridine kinase (ATP:deoxyuridine) (r_1734)
   2'-deoxyuridine + ATP → ADP + dUMP + H+  (cytoplasm)

756. 5'-nucleotidase (dUMP) (r_1618)
   dUMP + H2O → 2'-deoxyuridine + phosphate  (cytoplasm)
   Genes: Candida_intermedia@Seq_1067 or Candida_intermedia@Seq_573

757. dUMP transport (r_1752)
   dUMP [cytoplasm] ⇌ dUMP [nucleus]

758. dephospho-CoA kinase (r_1736)
   3'-dephospho-CoA + ATP → ADP + coenzyme A + H+  (cytoplasm)

759. dihydrofolate transport (r_1743)
   dihydrofolic acid [cytoplasm] ⇌ dihydrofolic acid [mitochondrion]

760. dihydroneopterin triphosphate pyrophosphatase (r_1744)
   7,8-dihydroneopterin 3'-triphosphate + H2O → 7,8-dihydroneopterin 3'-phosphate + diphosphate + H+  (cytoplasm)

761. dihydroneopterin monophosphate dephosphorylase (r_0348), EC 3.6.-.-
   7,8-dihydroneopterin 3'-phosphate + H2O → 7,8-dihydroneopterin + phosphate  (cytoplasm)
   Genes: YDL100C

762. dhnpt transport (r_1738)
   7,8-dihydroneopterin [cytoplasm] ⇌ 7,8-dihydroneopterin [mitochondrion]

763. dihydropteroate transport (r_1745)
   7,8-dihydropteroate [cytoplasm] ⇌ 7,8-dihydropteroate [mitochondrion]

764. dihydroxyacetone phosphate transport (r_1746)
   dihydroxyacetone phosphate [mitochondrion] ⇌ dihydroxyacetone phosphate [cytoplasm]
   Evidence: PMID 22672422

765. methylglyoxal synthase (r_1936)
   dihydroxyacetone phosphate → methylglyoxal + phosphate  (cytoplasm)

766. dihydroxyacetone phosphate transport, cytoplasm-ER membrane (r_3535)
   dihydroxyacetone phosphate [cytoplasm] ⇌ dihydroxyacetone phosphate [endoplasmic reticulum membrane]

767. dihydroxyacetone phosphate transport, cytoplasm-lipid particle (r_3582)
   dihydroxyacetone phosphate [cytoplasm] ⇌ dihydroxyacetone phosphate [lipid particle]

768. diphosphate transport (r_1747)
   diphosphate [cytoplasm] ⇌ diphosphate [peroxisome]

769. dolichol phosphate transport (r_1748)
   dolichyl phosphate [cytoplasm] ⇌ dolichyl phosphate [endoplasmic reticulum]

770. Dolichyl-diphosphate phosphohydrolase (r_4250), EC 3.6.1.43
   H2O + Dolichyl diphosphate ⇌ dolichyl phosphate + phosphate  (endoplasmic reticulum)
   Genes: YGR036C
   Note: added after new annotation (PR #142)

771. dolichyl beta-D-glucosyl phosphate:D-Glc-alpha-(1->3)-D-Glc-alpha-(1->3)-D-Man-alpha-(1->2)-D-Man-alpha-(1->2)-D-Man-alpha-(1->3)-[D-Man-alpha-(1->2)-D-Man-alpha-(1->3)-[D-Man-alpha-(1->2)-D-Man-alpha-(1->6)]-D-Man-alpha-(1->6)]-D-Man-beta-(1->4)-D-GlcNAc-beta-(1->4)-D-GlcNAc-diphosphodolichol alpha-1,2-glucosyltransferase (r_4253), EC 2.4.1.256
   Dolichyl beta-D-glucosyl phosphate + G10599 ⇌ dolichyl phosphate + H+ + G00008  (endoplasmic reticulum)
   Genes: YGR227W
   Note: added after new annotation (PR #142)

772. Alpha-1,2-mannosyltransferase ALG9 (EC 2.4.1.259) (EC 2.4.1.261) (Asparagine-linked glycosylation protein 9) (Dol-P-Man:Man(6)GlcNAc(2)-PP-Dol alpha-1,2-mannosyltransferase) (Dol-P-Man:Man(8)GlcNAc(2)-PP-Dol alpha-1,2-mannosyltransferase) (r_4313)
   dolichyl D-mannosyl phosphate + G10595 ⇌ dolichyl phosphate + H+ + G10596  (endoplasmic reticulum)
   Genes: YNL219C
   Note: added after new annotation (PR #142)

773. Alpha-1,2-mannosyltransferase ALG9 (EC 2.4.1.259) (EC 2.4.1.261) (Asparagine-linked glycosylation protein 9) (Dol-P-Man:Man(6)GlcNAc(2)-PP-Dol alpha-1,2-mannosyltransferase) (Dol-P-Man:Man(8)GlcNAc(2)-PP-Dol alpha-1,2-mannosyltransferase) (r_4314)
   dolichyl D-mannosyl phosphate + G10597 ⇌ dolichyl phosphate + G00007  (endoplasmic reticulum)
   Genes: YNL219C
   Note: added after new annotation (PR #142)

774. Dol-P-Man:Man(7)GlcNAc(2)-PP-Dol alpha-1,6-mannosyltransferase (EC 2.4.1.260) (Asparagine-linked glycosylation protein 12) (Dolichyl-P-Man:Man(7)GlcNAc(2)-PP-dolichyl-alpha-1,6-mannosyltransferase) (Extracellular mutant protein 39) (Mannosyltransferase ALG12) (r_4316)
   dolichyl D-mannosyl phosphate + G10596 ⇌ dolichyl phosphate + G10597  (endoplasmic reticulum)
   Genes: YNR030W
   Note: added after new annotation (PR #142)

775. dolichyl beta-D-glucosyl phosphate:D-Man-alpha-(1->2)-D-Man-alpha-(1->2)-D-Man-alpha-(1->3)-[D-Man-alpha-(1->2)-D-Man-alpha-(1->3)-[D-Man-alpha-(1->2)-D-Man-alpha-(1->6)]-D-Man-alpha-(1->6)]-D-Man-beta-(1->4)-D-GlcNAc-beta-(1->4)-D-GlcNAc-diphosphodolichol alpha-1,3-glucosyltransferase (r_4320), EC 2.4.1.267
   Dolichyl beta-D-glucosyl phosphate + G00007 ⇌ dolichyl phosphate + H+ + G10598  (endoplasmic reticulum)
   Genes: YOR002W
   Note: added after new annotation (PR #142)

776. dolichyl beta-D-glucosyl phosphate:D-Glc-alpha-(1->3)-D-Man-alpha-(1->2)-D-Man-alpha-(1->2)-D-Man-alpha-(1->3)-[D-Man-alpha-(1->2)-D-Man-alpha-(1->3)-[D-Man-alpha-(1->2)-D-Man-alpha-(1->6)]-D-Man-alpha-(1->6)]-D-Man-beta-(1->4)-D-GlcNAc-beta-(1->4)-D-GlcNAc-diphosphodolichol alpha-1,3-glucosyltransferase (r_4321), EC 2.4.1.265
   Dolichyl beta-D-glucosyl phosphate + G10598 ⇌ dolichyl phosphate + H+ + G10599  (endoplasmic reticulum)
   Genes: YOR067C
   Note: added after new annotation (PR #142)

777. GPI mannosyltransferase 4 (EC 2.4.1.-) (GPI mannosyltransferase IV) (GPI-MT-IV) (r_4322)
   dolichyl D-mannosyl phosphate + G00149 ⇌ dolichyl phosphate + H+ + G00140  (endoplasmic reticulum)
   Genes: YOR149C
   Note: added after new annotation (PR #142)

778. UDPglucose:dolichyl-phosphate beta-D-glucosyltransferase (r_4328), EC 2.4.1.117
   dolichyl phosphate + UDP-D-glucose ⇌ UDP + Dolichyl beta-D-glucosyl phosphate  (endoplasmic reticulum)
   Genes: YPL227C
   Note: added after new annotation (PR #142)

779. Dolichyl-diphosphooligosaccharide--protein glycosyltransferase subunit STT3 (Oligosaccharyl transferase subunit STT3) (EC 2.4.99.18) (r_4240)
   Protein asparagine + G00008 ⇌ H+ + Dolichyl diphosphate + G00009  (endoplasmic reticulum)
   Genes: YGL022W
   Note: added after new annotation (PR #142)

780. Mannosyl-oligosaccharide glucosidase (EC 3.2.1.106) (Processing A-glucosidase I) (Glucosidase I) (r_4241)
   H2O + G00009 ⇌ G00171 + D-glucose  (endoplasmic reticulum)
   Genes: YGL027C
   Note: added after new annotation (PR #142)

781. Glucosidase 2 subunit alpha (EC 3.2.1.84) (Alpha-glucosidase II subunit alpha) (Glucosidase II subunit alpha) (Reversal of TOR2 lethality protein 2) (r_4165)
   H2O + G00171 ⇌ D-glucose + G00010  (endoplasmic reticulum)
   Genes: YBR229C
   Note: added after new annotation (PR #142)

782. Glucosidase 2 subunit alpha (EC 3.2.1.84) (Alpha-glucosidase II subunit alpha) (Glucosidase II subunit alpha) (Reversal of TOR2 lethality protein 2) (r_4166)
   H2O + G00010 ⇌ D-glucose + G00011  (endoplasmic reticulum)
   Genes: YBR229C
   Note: added after new annotation (PR #142)

783. Endoplasmic reticulum mannosyl-oligosaccharide 1,2-alpha-mannosidase (EC 3.2.1.113) (ER alpha-1,2-mannosidase) (Man(9)-alpha-mannosidase) (r_4271), EC 3.2.1.-
   4 H2O + G00011 ⇌ G00012 + 4 D-mannose  (endoplasmic reticulum)
   Genes: YJR131W
   Note: added after new annotation (PR #142)

784. alpha 1,2-mannosyloligosaccharide alpha-D-mannohydrolase (r_4272), EC 3.2.1.113, 3.2.1.-
   H2O + G00011 ⇌ G10694 + D-mannose  (endoplasmic reticulum)
   Genes: YJR131W
   Note: added after new annotation (PR #142)

785. Initiation-specific alpha-1,6-mannosyltransferase (EC 2.4.1.232) (Outer chain elongation protein 1) (r_4242)
   GDP-alpha-D-mannose + G10694 ⇌ H+ + GDP + G01813  (endoplasmic reticulum)
   Genes: YGL038C
   Note: added after new annotation (PR #142)

786. dTTP uniport (r_1750)
   dTTP [extracellular] ⇌ dTTP [cytoplasm]

787. dTTP diphosphohydrolase (r_4268), EC 3.6.1.9
   dTTP + H2O → diphosphate + dTMP + H+  (cytoplasm)
   Genes: YJR069C
   Note: added after new annotation (PR #142)

788. 5'-nucleotidase (dTMP) (r_1617)
   dTMP + H2O → phosphate + thymidine  (cytoplasm)
   Genes: Candida_intermedia@Seq_1067 or Candida_intermedia@Seq_573

789. thymidine kinase (ATP:thymidine) (r_2074)
   ATP + thymidine → ADP + dTMP + H+  (cytoplasm)

790. thymidine transport (r_2075)
   thymidine [extracellular] ⇌ thymidine [cytoplasm]

791. dUDP diffusion (r_1751)
   dUDP [cytoplasm] ⇌ dUDP [nucleus]

792. farnesyl diphosphate transport (r_1766)
   farnesyl diphosphate [cytoplasm] ⇌ farnesyl diphosphate [mitochondrion]

793. myristate (n-C14:0) transport (r_1777)
   myristate [extracellular] ⇌ myristate [cytoplasm]

794. fatty acid transport (r_1772)
   myristate [cytoplasm] ⇌ myristate [peroxisome]
   Genes: YKL188C and YPL147W

795. myristate transport, cytoplasm-ER membrane (r_3509)
   myristate [cytoplasm] ⇌ myristate [endoplasmic reticulum membrane]

796. myristate transport, ER membrane-lipid particle (r_3682)
   myristate [endoplasmic reticulum membrane] ⇌ myristate [lipid particle]

797. FMN adenylyltransferase (r_1790)
   ATP + FMN + H+ → diphosphate + FAD  (mitochondrion)
   Genes: YDL045C

798. formate transport (r_1794)
   formate [mitochondrion] → formate [cytoplasm]

799. formate transport (r_1795)
   formate [extracellular] ⇌ formate [cytoplasm]
   Genes: YNL065W or YNL065W

800. fructose-1-phosphate kinase (r_1797)
   ATP + D-fructose 1-phosphate → ADP + D-fructose 1,6-bisphosphate + H+  (cytoplasm)

801. GDP transport (r_1801)
   GDP [Golgi] ⇌ GDP [cytoplasm]

802. GDP transport (r_1802)
   GDP [cytoplasm] ⇌ GDP [nucleus]

803. glycerol-3-phosphate shuttle (r_1809)
   glycerol 3-phosphate [cytoplasm] ⇌ glycerol 3-phosphate [mitochondrion]
   Evidence: PMID 22672422

804. glycerol 3-phosphate transport, mitochondrion-mitochondrial membrane (r_3958)
   glycerol 3-phosphate [mitochondrion] ⇌ glycerol 3-phosphate [mitochondrial membrane]

805. guanosine transport (r_1823)
   guanosine [extracellular] → guanosine [cytoplasm]

806. H+ diffusion (r_1824)
   H+ [extracellular] → H+ [cytoplasm]

807. H+ diffusion (r_1825)
   H+ [cytoplasm] ⇌ H+ [endoplasmic reticulum]

808. H+ diffusion (r_1826)
   H+ [cytoplasm] ⇌ H+ [Golgi]

809. H+ diffusion (r_1827)
   H+ [cytoplasm] ⇌ H+ [lipid particle]

810. H+ diffusion (r_1829)
   H+ [cytoplasm] ⇌ H+ [nucleus]

811. H+ diffusion (r_1830)
   H+ [cytoplasm] ⇌ H+ [peroxisome]

812. H+ diffusion (r_1831)
   H+ [cytoplasm] ⇌ H+ [vacuole]

813. hexadecenoate (n-C16:1) transport (r_1836)
   palmitoleate [extracellular] ⇌ palmitoleate [cytoplasm]

814. palmitoleate [cytoplasm] SLIME rxn (r_3976)
   palmitoleate → 0.253405 fatty acid backbone + 0.254413 C16:1 chain  (cytoplasm)
   Note: pseudo-reaction part of the SLIMEr formalism (PR #112); units in mg/gDWh

815. fatty acid transport (r_1775)
   palmitoleate [cytoplasm] ⇌ palmitoleate [peroxisome]

816. palmitoleate transport, cytoplasm-ER membrane (r_3511)
   palmitoleate [cytoplasm] ⇌ palmitoleate [endoplasmic reticulum membrane]

817. hexadecenoate (n-C16:1) transport, cytoplasm-lipid particle (r_3572)
   palmitoleate [cytoplasm] ⇌ palmitoleate [lipid particle]

818. palmitoleate transport, cell envelope-cytoplasm (r_3609)
   palmitoleate [cell envelope] ⇌ palmitoleate [cytoplasm]

819. hydrogen peroxide transport (r_1839)
   hydrogen peroxide [cytoplasm] ⇌ hydrogen peroxide [nucleus]

820. hydroxymethylglutaryl-CoA transport (r_1840)
   3-hydroxy-3-methylglutaryl-CoA [cytoplasm] ⇌ 3-hydroxy-3-methylglutaryl-CoA [mitochondrion]

821. hypoxanthine transport (r_1842)
   hypoxanthine [extracellular] ⇌ hypoxanthine [cytoplasm]

822. indole-3-acetaldehyde transport (r_1844)
   indol-3-ylacetaldehyde [cytoplasm] ⇌ indol-3-ylacetaldehyde [mitochondrion]

823. indole-3-acetaldehyde transport (r_1845)
   indol-3-ylacetaldehyde [cytoplasm] ⇌ indol-3-ylacetaldehyde [extracellular]

824. inosine transport (r_1848)
   inosine [extracellular] → inosine [cytoplasm]

825. insosine kinase (r_1850)
   ATP + inosine → ADP + H+ + IMP  (cytoplasm)

826. L-1-pyrroline-3-hydroxy-5-carboxylate spontaneous conversion to L-4-hydroxyglutamate semialdehyde (r_1871)
   1-pyrroline-3-hydroxy-5-carboxylic acid + H+ + H2O → L-4-hydroxyglutamic semialdehyde  (mitochondrion)

827. L-2-amino-3-oxobutanoate decarboxylation (spontaneous) (r_1872)
   H+ + L-2-amino-3-oxobutanoate → aminoacetone + carbon dioxide  (cytoplasm)

828. Aminoacetone:oxygen oxidoreductase(deaminating)(flavin-containing) (r_0200)
   aminoacetone + H2O + oxygen → ammonium + hydrogen peroxide + methylglyoxal  (cytoplasm)
   Genes: Candida_intermedia@Seq_270 or Candida_intermedia@Seq_226
   Evidence: PMID 3086094

829. L-arabinitol transport (r_1876)
   L-arabinitol [extracellular] ⇌ L-arabinitol [cytoplasm]

830. L-arabinitol:NAD+ 4-oxidoreductase (L-xylulose-forming) (r_4489), EC 1.1.1.12
   L-arabinitol + NAD → H+ + NADH + L-xylulose  (cytoplasm)
   Note: added after the Biolog update (PR #149); rhea:16381;D-arabinose_C Source

831. L-arabinoase transport (r_1877)
   L-arabinose [extracellular] ⇌ L-arabinose [cytoplasm]
   Genes: YHR096C or YHR096C

832. L-carnitine transport (r_1882)
   (R)-carnitine [mitochondrion] → (R)-carnitine [cytoplasm]
   Genes: YOR100C

833. L-erythro-4-hydroxyglutamate transport (r_1884)
   erythro-4-hydroxy-L-glutamic acid [cytoplasm] ⇌ erythro-4-hydroxy-L-glutamic acid [mitochondrion]

834. L-erythro-4-hydroxyglutamate transport (r_1885)
   erythro-4-hydroxy-L-glutamic acid [cytoplasm] ⇌ erythro-4-hydroxy-L-glutamic acid [peroxisome]

835. L-glutamate 5-semialdehyde dehydratase (r_1887)
   L-glutamic 5-semialdehyde ⇌ 1-pyrroline-5-carboxylate + H+ + H2O  (cytoplasm)

836. L-homoserine transport (r_1895)
   L-homoserine [extracellular] ⇌ L-homoserine [cytoplasm]

837. L-isoleucine transport (r_1898)
   L-isoleucine [mitochondrion] → L-isoleucine [cytoplasm]

838. L-sorbitol transport (r_1908)
   L-glucitol [extracellular] ⇌ L-glucitol [cytoplasm]
   Genes: YHR096C or YHR096C

839. L-sorbose transport (r_1910)
   L-sorbose [extracellular] ⇌ L-sorbose [cytoplasm]
   Genes: YHR096C or YHR096C

840. D-Iditol:NAD+ 2-oxidoreductase (r_4221), EC 1.1.1.14
   NAD + L-iditol ⇌ H+ + L-sorbose + NADH  (cytoplasm)
   Genes: YJR159W
   Note: added after new annotation (PR #142)

841. mannan transport (r_1932)
   mannan [cytoplasm] ⇌ mannan [endoplasmic reticulum]

842. MIPC transport (r_1937)
   mannosylinositol phosphorylceramide A (C24) [Golgi] ⇌ mannosylinositol phosphorylceramide A (C24) [endoplasmic reticulum]

843. MIPC transport (r_1938)
   mannosylinositol phosphorylceramide B (C24) [Golgi] ⇌ mannosylinositol phosphorylceramide B (C24) [endoplasmic reticulum]

844. MIPC transport (r_1939)
   mannosylinositol phosphorylceramide B' (C24) [Golgi] ⇌ mannosylinositol phosphorylceramide B' (C24) [endoplasmic reticulum]

845. MIPC transport (r_1940)
   mannosylinositol phosphorylceramide C (C24) [Golgi] ⇌ mannosylinositol phosphorylceramide C (C24) [endoplasmic reticulum]

846. MIPC transport (r_1941)
   mannosylinositol phosphorylceramide D (C24) [Golgi] ⇌ mannosylinositol phosphorylceramide D (C24) [endoplasmic reticulum]

847. MIPC transport (r_1942)
   mannosylinositol phosphorylceramide A (C26) [Golgi] ⇌ mannosylinositol phosphorylceramide A (C26) [endoplasmic reticulum]

848. MIPC transport (r_1943)
   mannosylinositol phosphorylceramide B (C26) [Golgi] ⇌ mannosylinositol phosphorylceramide B (C26) [endoplasmic reticulum]

849. MIPC transport (r_1944)
   mannosylinositol phosphorylceramide B' (C26) [Golgi] ⇌ mannosylinositol phosphorylceramide B' (C26) [endoplasmic reticulum]

850. MIPC transport (r_1945)
   mannosylinositol phosphorylceramide C (C26) [Golgi] ⇌ mannosylinositol phosphorylceramide C (C26) [endoplasmic reticulum]

851. MIPC transport (r_1946)
   mannosylinositol phosphorylceramide D (C26) [Golgi] ⇌ mannosylinositol phosphorylceramide D (C26) [endoplasmic reticulum]

852. NADPH transport (r_1964)
   NADPH [cytoplasm] ⇌ NADPH [endoplasmic reticulum]

853. NH3 transport (r_1965)
   ammonium [cytoplasm] ⇌ ammonium [mitochondrion]

854. NMN transport (r_1972)
   NMN [extracellular] → NMN [cytoplasm]

855. NMN transport (r_1970)
   NMN [cytoplasm] ⇌ NMN [nucleus]

856. NMN transport (r_1971)
   NMN [cytoplasm] ⇌ NMN [peroxisome]

857. O2 transport (r_1977)
   oxygen [cytoplasm] ⇌ oxygen [endoplasmic reticulum]

858. O2 transport (r_1978)
   oxygen [cytoplasm] ⇌ oxygen [mitochondrion]

859. O2 transport (r_1979)
   oxygen [extracellular] ⇌ oxygen [cytoplasm]

860. O2 transport (r_1980)
   oxygen [cytoplasm] ⇌ oxygen [peroxisome]

861. octadecanoate (n-C18:0) transport (r_1981)
   stearate [extracellular] ⇌ stearate [cytoplasm]

862. octadecanoate (n-C18:0) transport (r_1236)
   stearate [cytoplasm] ⇌ stearate [peroxisome]
   Genes: YKL188C and YPL147W
   Evidence: PMID 8993619

863. stearate [cytoplasm] SLIME rxn (r_3977)
   stearate → 0.283475 fatty acid backbone + 0.284483 C18:0 chain  (cytoplasm)
   Note: pseudo-reaction part of the SLIMEr formalism (PR #112); units in mg/gDWh

864. stearate transport, cytoplasm-ER membrane (r_3512)
   stearate [cytoplasm] ⇌ stearate [endoplasmic reticulum membrane]

865. octadecanoate (n-C18:0) transport, cytoplasm-lipid particle (r_3573)
   stearate [cytoplasm] ⇌ stearate [lipid particle]

866. stearate transport, cell envelope-cytoplasm (r_3610)
   stearate [cell envelope] ⇌ stearate [cytoplasm]

867. stearate transport, mitochondrial membrane-cytoplasm (r_3679)
   stearate [mitochondrial membrane] ⇌ stearate [cytoplasm]

868. oxidized glutathione uniport (r_1990)
   glutathione disulfide [extracellular] → glutathione disulfide [cytoplasm]
   Genes: YJL212C or YJL212C

869. panthetheine 4'-phosphate transport (r_1996)
   pantetheine 4'-phosphate [cytoplasm] ⇌ pantetheine 4'-phosphate [mitochondrion]

870. panthetheine-phosphate adenylyltransferase (r_1997)
   ATP + H+ + pantetheine 4'-phosphate → 3'-dephospho-CoA + diphosphate  (mitochondrion)

871. PAP uniport (r_1998)
   adenosine 3',5'-bismonophosphate [extracellular] ⇌ adenosine 3',5'-bismonophosphate [cytoplasm]

872. adenosine 3',5'-bisphosphate transport (r_1642)
   adenosine 3',5'-bismonophosphate [cytoplasm] ⇌ adenosine 3',5'-bismonophosphate [mitochondrion]
   Genes: YPR011C

873. phosphate transport (r_2008)
   phosphate [cytoplasm] ⇌ phosphate [vacuole]
   Genes: YCR037C or YCR037C

874. protoporphyrinogen IX transport (r_2022)
   protoporphyrinogen [cytoplasm] ⇌ protoporphyrinogen [mitochondrion]

875. PRPP transport (r_2023)
   PRPP [cytoplasm] ⇌ PRPP [mitochondrion]

876. pyrophosphate transport (r_2032)
   diphosphate [cytoplasm] ⇌ diphosphate [mitochondrion]

877. riboflavin transport (r_2040)
   riboflavin [extracellular] → riboflavin [cytoplasm]
   Genes: YOR306C or YOR306C or YOR306C

878. ribose transporter (r_2041)
   D-ribose [extracellular] → D-ribose [cytoplasm]
   Genes: YHR096C or YHR096C

879. squalene transport (r_2053)
   squalene [cytoplasm] ⇌ squalene [endoplasmic reticulum]

880. squalene epoxidase (NADP) (r_1011), EC 1.14.14.17
   H+ + NADPH + oxygen + squalene → (S)-2,3-epoxysqualene + H2O + NADP(+)  (endoplasmic reticulum)
   Genes: YDR211W
   Note: added after Gapfilling;

881. squalene-2,3-epoxide transport (r_2054)
   (S)-2,3-epoxysqualene [endoplasmic reticulum] ⇌ (S)-2,3-epoxysqualene [cytoplasm]

882. thiamin phosphatase (r_2064)
   H2O + TMP → phosphate + thiamine  (cytoplasm)
   Genes: YDL024C

883. thiamine-phosphate kinase (r_2069)
   ATP + TMP → ADP + TDP  (cytoplasm)

884. thiamine diphosphate transport (r_1269)
   TDP [cytoplasm] → TDP [mitochondrion]
   Genes: YGR096W
   Evidence: PMID 12411483

885. trehalose vacuolar transport (r_2080)
   trehalose [cytoplasm] ⇌ trehalose [vacuole]

886. tryptophol transport (r_2084)
   tryptophol [cytoplasm] ⇌ tryptophol [extracellular]

887. tryptophol transport (r_2085)
   tryptophol [cytoplasm] ⇌ tryptophol [mitochondrion]

888. water diffusion (r_2094)
   H2O [cytoplasm] ⇌ H2O [endoplasmic reticulum]
   Genes: YPR192W

889. water diffusion (r_2095)
   H2O [cytoplasm] ⇌ H2O [Golgi]

890. water diffusion (r_2096)
   H2O [cytoplasm] ⇌ H2O [mitochondrion]

891. water diffusion (r_2097)
   H2O [cytoplasm] ⇌ H2O [nucleus]

892. water diffusion (r_2098)
   H2O [cytoplasm] ⇌ H2O [peroxisome]

893. water diffusion (r_2099)
   H2O [cytoplasm] ⇌ H2O [vacuole]

894. xanthine transport (r_2101)
   9H-xanthine [extracellular] ⇌ 9H-xanthine [cytoplasm]

895. xanthosine transport (r_2103)
   xanthosine [extracellular] → xanthosine [cytoplasm]

896. coenzyme A: cytoplasm to LP (r_2125)
   coenzyme A [cytoplasm] ⇌ coenzyme A [lipid particle]
   Evidence: PMID 22672422

897. proton leak (r_2129)
   H+ [cytoplasm] → H+ [mitochondrion]
   Evidence: PMID 22672422

898. 14-demethyllanosterol transport (r_2136)
   14-demethyllanosterol [extracellular] ⇌ 14-demethyllanosterol [cytoplasm]

899. octanoate (n-C8:0) transport (r_2184)
   octanoate [extracellular] ⇌ octanoate [cytoplasm]

900. fatty acid transport (r_1776)
   octanoate [cytoplasm] ⇌ octanoate [peroxisome]

901. decanoate (n-C10:0) transport (r_2185)
   decanoate [extracellular] ⇌ decanoate [cytoplasm]

902. fatty acid transport (r_1770)
   decanoate [cytoplasm] ⇌ decanoate [peroxisome]

903. laurate (n-C12:0) transport (r_2186)
   laurate [extracellular] ⇌ laurate [cytoplasm]

904. fatty acid transport (r_1771)
   laurate [cytoplasm] ⇌ laurate [peroxisome]
   Genes: YKL188C and YPL147W

905. laurate transport, cytoplasm-ER membrane (r_3508)
   laurate [cytoplasm] ⇌ laurate [endoplasmic reticulum membrane]

906. laurate transport, ER membrane-lipid particle (r_3681)
   laurate [endoplasmic reticulum membrane] ⇌ laurate [lipid particle]

907. butyrate (n-C4:0) transport (r_2190)
   butyrate [extracellular] ⇌ butyrate [cytoplasm]
   Genes: YNL065W or YNL065W

908. butyrate (n-C4:0) transport, cytoplasm-peroxisome (r_2229)
   butyrate [cytoplasm] ⇌ butyrate [peroxisome]

909. hexanoate (n-C6:0) transport (r_2191)
   hexanoate [extracellular] ⇌ hexanoate [cytoplasm]
   Genes: YNL065W or YNL065W

910. hexanoate (n-C6:0) transport, cytoplasm-peroxisome (r_2230)
   hexanoate [cytoplasm] ⇌ hexanoate [peroxisome]

911. octadecenoate (n-C18:1) transport (r_2192)
   oleate [extracellular] ⇌ oleate [cytoplasm]

912. oleate [cytoplasm] SLIME rxn (r_3978)
   oleate → 0.281459 fatty acid backbone + 0.282467 C18:1 chain  (cytoplasm)
   Note: pseudo-reaction part of the SLIMEr formalism (PR #112); units in mg/gDWh

913. octadecenoate (n-C18:1) transport, cytoplasm-peroxisome (r_2231)
   oleate [cytoplasm] ⇌ oleate [peroxisome]
   Genes: YKL188C and YPL147W

914. oleate transport, cytoplasm-ER membrane (r_3513)
   oleate [cytoplasm] ⇌ oleate [endoplasmic reticulum membrane]

915. octadecenoate (n-C18:1) transport, cytoplasm-lipid particle (r_3574)
   oleate [cytoplasm] ⇌ oleate [lipid particle]

916. oleate transport, cell envelope-cytoplasm (r_3611)
   oleate [cell envelope] ⇌ oleate [cytoplasm]

917. oleate transport (r_4613)
   oleate [cytoplasm] ⇌ oleate [mitochondrion]
   Note: added after Gapfilling (PR #185); MNXR99110

918. malonyl-CoA transport, cytoplasm-ER membrane (r_3514)
   malonyl-CoA [cytoplasm] ⇌ malonyl-CoA [endoplasmic reticulum membrane]

919. lauroyl-CoA transport, cytoplasm-ER membrane (r_3515)
   lauroyl-CoA [cytoplasm] ⇌ lauroyl-CoA [endoplasmic reticulum membrane]

920. myristoyl-CoA transport, cytoplasm-ER membrane (r_3516)
   myristoyl-CoA [cytoplasm] ⇌ myristoyl-CoA [endoplasmic reticulum membrane]

921. palmitoleoyl-CoA transport, cytoplasm-ER membrane (r_3518)
   palmitoleoyl-CoA(4-) [cytoplasm] ⇌ palmitoleoyl-CoA(4-) [endoplasmic reticulum membrane]

922. 1-acyl-sn-glycerol-3-phosphate acyltransferase (1-16:0, 2-16:1), ER membrane (r_2332), EC 2.3.1.23, 2.3.1.51
   palmitoleoyl-CoA(4-) + 1-acyl-sn-glycerol 3-phosphate (16:0) → coenzyme A + phosphatidate (1-16:0, 2-16:1)  (endoplasmic reticulum membrane)
   Genes: YBR029C
   Note: added after Gapfilling;

923. phosphatidate (1-16:0, 2-16:1) transport, ER membrane-mitochondrial membrane (r_3759)
   phosphatidate (1-16:0, 2-16:1) [endoplasmic reticulum membrane] ⇌ phosphatidate (1-16:0, 2-16:1) [mitochondrial membrane]

924. phosphatidate (1-16:0, 2-16:1) transport, ER membrane-Golgi membrane (r_3797)
   phosphatidate (1-16:0, 2-16:1) [endoplasmic reticulum membrane] ⇌ phosphatidate (1-16:0, 2-16:1) [Golgi membrane]

925. PA kinase (1-16:0, 2-16:1), Golgi membrane (r_3332)
   phosphatidate (1-16:0, 2-16:1) + ATP ⇌ ADP + 1,2-diacylglycerol 3-diphosphate (1-16:0, 2-16:1)  (Golgi membrane)

926. phosphatidate (1-16:0, 2-16:1) transport, ER membrane-vacuolar membrane (r_3829)
   phosphatidate (1-16:0, 2-16:1) [endoplasmic reticulum membrane] ⇌ phosphatidate (1-16:0, 2-16:1) [vacuolar membrane]

927. PA kinase (1-16:0, 2-16:1), vacuolar membrane (r_3340)
   phosphatidate (1-16:0, 2-16:1) + ATP ⇌ ADP + 1,2-diacylglycerol 3-diphosphate (1-16:0, 2-16:1)  (vacuolar membrane)

928. phosphatidate (1-16:0, 2-16:1) transport, cell envelope-ER membrane (r_3903)
   phosphatidate (1-16:0, 2-16:1) [cell envelope] ⇌ phosphatidate (1-16:0, 2-16:1) [endoplasmic reticulum membrane]

929. phosphatidate (1-16:0, 2-16:1) [endoplasmic reticulum membrane] SLIME rxn (r_4080)
   phosphatidate (1-16:0, 2-16:1) [endoplasmic reticulum membrane] → 0.64487 phosphatidate backbone [endoplasmic reticulum membrane] + 0.256429 C16:0 chain [cytoplasm] + 0.254413 C16:1 chain [cytoplasm]
   Note: pseudo-reaction part of the SLIMEr formalism (PR #112); units in mg/gDWh

930. phosphatidate transport (r_4057)
   phosphatidate backbone [endoplasmic reticulum membrane] → phosphatidate backbone [cytoplasm]
   Note: pseudo-reaction part of the SLIMEr formalism (PR #112); units in mg/gDWh

931. 1-acyl-sn-glycerol-3-phosphate acyltransferase (1-16:1, 2-16:1), ER membrane (r_2334), EC 2.3.1.23, 2.3.1.51
   palmitoleoyl-CoA(4-) + 1-acyl-sn-glycerol 3-phosphate (16:1) → coenzyme A + phosphatidate (1-16:1, 2-16:1)  (endoplasmic reticulum membrane)
   Genes: YBR029C
   Note: added after Gapfilling;

932. phosphatidate (1-16:1, 2-16:1) transport, ER membrane-mitochondrial membrane (r_3760)
   phosphatidate (1-16:1, 2-16:1) [endoplasmic reticulum membrane] ⇌ phosphatidate (1-16:1, 2-16:1) [mitochondrial membrane]

933. phosphatidate (1-16:1, 2-16:1) transport, ER membrane-Golgi membrane (r_3798)
   phosphatidate (1-16:1, 2-16:1) [endoplasmic reticulum membrane] ⇌ phosphatidate (1-16:1, 2-16:1) [Golgi membrane]

934. PA kinase (1-16:1, 2-16:1), Golgi membrane (r_3333)
   phosphatidate (1-16:1, 2-16:1) + ATP ⇌ ADP + 1,2-diacylglycerol 3-diphosphate (1-16:1, 2-16:1)  (Golgi membrane)

935. phosphatidate (1-16:1, 2-16:1) transport, ER membrane-vacuolar membrane (r_3830)
   phosphatidate (1-16:1, 2-16:1) [endoplasmic reticulum membrane] ⇌ phosphatidate (1-16:1, 2-16:1) [vacuolar membrane]

936. PA kinase (1-16:1, 2-16:1), vacuolar membrane (r_3341)
   phosphatidate (1-16:1, 2-16:1) + ATP ⇌ ADP + 1,2-diacylglycerol 3-diphosphate (1-16:1, 2-16:1)  (vacuolar membrane)

937. phosphatidate (1-16:1, 2-16:1) transport, cell envelope-ER membrane (r_3904)
   phosphatidate (1-16:1, 2-16:1) [cell envelope] ⇌ phosphatidate (1-16:1, 2-16:1) [endoplasmic reticulum membrane]

938. phosphatidate (1-16:1, 2-16:1) [endoplasmic reticulum membrane] SLIME rxn (r_4082)
   phosphatidate (1-16:1, 2-16:1) [endoplasmic reticulum membrane] → 0.64487 phosphatidate backbone [endoplasmic reticulum membrane] + 0.508826 C16:1 chain [cytoplasm]
   Note: pseudo-reaction part of the SLIMEr formalism (PR #112); units in mg/gDWh

939. 1-acyl-sn-glycerol-3-phosphate acyltransferase (1-18:0, 2-16:1), ER membrane (r_2336), EC 2.3.1.23, 2.3.1.51
   palmitoleoyl-CoA(4-) + 1-acyl-sn-glycerol 3-phosphate (18:0) → coenzyme A + phosphatidate (1-18:0, 2-16:1)  (endoplasmic reticulum membrane)
   Genes: YBR029C
   Note: added after Gapfilling;